Nitrotoluene degradation - Clostridiales bacterium FE2010
KEGG pathway cbaf00633
Organism: Clostridiales bacterium FE2010 (Prokaryotes > Bacteria > Clostridia > unclassified Eubacteriales)
Projected from a reference pathway through KEGG orthologs, so not all of it need apply to this organism.
Only part of this genome's gene assignments is listed here.
Class: Metabolism > Xenobiotics biodegradation and metabolism

Reactions:
- 2,4-Diamino-6-nitrotoluene <=> 2,4-Diamino-6-hydroxylaminotoluene (R08034, EC 1.2.7.1). Catalysed by pyruvate ferredoxin oxidoreductase alpha subunit: porA (JS518_08815); pyruvate ferredoxin oxidoreductase beta subunit: JS518_08820; pyruvate ferredoxin oxidoreductase delta subunit: JS518_08810; pyruvate ferredoxin oxidoreductase gamma subunit: JS518_08805.
